MapMan bin: Protein translocation > chloroplast > inner envelope TIC translocation system > translocation channel (Tic110)
Species: Zea mays
Database: MapMan bin assignment (PLAZA 5.0)
Identifier: 23.1.3.2
Parent bin: Protein translocation > chloroplast > inner envelope TIC translocation system

Genes assigned to this bin (1):
- LOC100273973 (uncharacterized LOC100273973)
